# Protein biosynthesis > aminoacyl-tRNA synthetase activities > glutamyl-tRNA-dependent amidotransferase complex > component GatA

Organism: Sorghum bicolor
Source: MapMan bin assignment (PLAZA 5.0)

Genes assigned to this bin (1):
- LOC8079563 (glutamyl-tRNA(Gln) amidotransferase subunit A, chloroplastic/mitochondrial)

Identifier: 17.2.8.1
Parent bin: Protein biosynthesis > aminoacyl-tRNA synthetase activities > glutamyl-tRNA-dependent amidotransferase complex
